L-isoleucine biosynthesis in Polaribacter filamentus

Class: Amino-acid biosynthesis. Proteins placed by automatic annotation (unreviewed entries).

Sub-pathway: 2-oxobutanoate from L-threonine
Step 1 of 1: threonine ammonia-lyase (EC 4.3.1.19). Genes: ilvA (BST83_18055, A0A2S7KKQ9)
  L-threonine = 2-oxobutanoate + NH4(+) [RHEA:22108]

Sub-pathway: L-isoleucine from 2-oxobutanoate
Step 1 of 4: acetolactate synthase (EC 2.2.1.6). Genes: BST83_18045 (A0A2S7KKS2), BST83_18040 (A0A2S7KKT6)
  2 pyruvate + H(+) = (2S)-2-acetolactate + CO2 [RHEA:25249]
Step 2 of 4: ketol-acid reductoisomerase (NADP(+)) (EC 1.1.1.86); ketol-acid reductoisomerase [NAD(P)(+)] (EC 1.1.1.383). Genes: ilvC (BST83_18050, A0A2S7KKW0)
  (2R)-2,3-dihydroxy-3-methylbutanoate + NADP(+) = (2S)-2-acetolactate + NADPH + H(+) [RHEA:22068]
  (2R,3R)-2,3-dihydroxy-3-methylpentanoate + NADP(+) = (S)-2-ethyl-2-hydroxy-3-oxobutanoate + NADPH + H(+) [RHEA:13493]
Step 3 of 4: dihydroxy-acid dehydratase (EC 4.2.1.9). Genes: ilvD (BST83_18035, A0A2S7KKU1)
  (2R)-2,3-dihydroxy-3-methylbutanoate = 3-methyl-2-oxobutanoate + H2O [RHEA:24809]
  (2R,3R)-2,3-dihydroxy-3-methylpentanoate = (S)-3-methyl-2-oxopentanoate + H2O [RHEA:27694]
Step 4 of 4: branched-chain-amino-acid transaminase (EC 2.6.1.42). Genes: BST83_12985 (A0A2S7KZ69)
  L-leucine + 2-oxoglutarate = 4-methyl-2-oxopentanoate + L-glutamate [RHEA:18321]
  L-isoleucine + 2-oxoglutarate = (S)-3-methyl-2-oxopentanoate + L-glutamate [RHEA:24801]
  L-valine + 2-oxoglutarate = 3-methyl-2-oxobutanoate + L-glutamate [RHEA:24813]
